Organism: Mycetocola zhadangensis. Proteins placed by automatic annotation (unreviewed entries).

Sub-pathway: IMP from 5-formamido-1-(5-phospho-D-ribosyl)imidazole-4-carboxamide
Step 1 of 1: IMP cyclohydrolase (EC 3.5.4.10); phosphoribosylaminoimidazolecarboxamide formyltransferase (EC 2.1.2.3). Genes: purH (D9V28_00830, A0A3L7J4R3)
  IMP + H2O = 5-formamido-1-(5-phospho-D-ribosyl)imidazole-4-carboxamide [RHEA:18445]
  (6R)-10-formyltetrahydrofolate + 5-amino-1-(5-phospho-beta-D-ribosyl)imidazole-4-carboxamide = 5-formamido-1-(5-phospho-D-ribosyl)imidazole-4-carboxamide + (6S)-5,6,7,8-tetrahydrofolate [RHEA:22192]

Sub-pathway: N(1)-(5-phospho-D-ribosyl)glycinamide from 5-phospho-alpha-D-ribose 1-diphosphate
Step 1 of 2: amidophosphoribosyltransferase (EC 2.4.2.14). Genes: purF (D9V28_10105, A0A3L7J1T2)
  5-phospho-beta-D-ribosylamine + L-glutamate + diphosphate = 5-phospho-alpha-D-ribose 1-diphosphate + L-glutamine + H2O [RHEA:14905]
Step 2 of 2: phosphoribosylamine--glycine ligase (EC 6.3.4.13). Genes: purD (D9V28_10080, A0A3L7J231)
  5-phospho-beta-D-ribosylamine + glycine + ATP = N(1)-(5-phospho-beta-D-ribosyl)glycinamide + ADP + phosphate + H(+) [RHEA:17453]

Sub-pathway: N(2)-formyl-N(1)-(5-phospho-D-ribosyl)glycinamide from N(1)-(5-phospho-D-ribosyl)glycinamide (10-formyl THF route)
Step 1 of 1: phosphoribosylglycinamide formyltransferase 1 (EC 2.1.2.2). Genes: purN (D9V28_00825, A0A3L7J4U2)
  N(1)-(5-phospho-beta-D-ribosyl)glycinamide + (6R)-10-formyltetrahydrofolate = N(2)-formyl-N(1)-(5-phospho-beta-D-ribosyl)glycinamide + (6S)-5,6,7,8-tetrahydrofolate + H(+) [RHEA:15053]

Sub-pathway: 5-amino-1-(5-phospho-D-ribosyl)imidazole from N(2)-formyl-N(1)-(5-phospho-D-ribosyl)glycinamide
Step 1 of 2: phosphoribosylformylglycinamidine synthase (EC 6.3.5.3). Genes: purL (D9V28_09935, A0A3L7J1S3), purS (D9V28_09965, A0A3L7J1V6)
  N(2)-formyl-N(1)-(5-phospho-beta-D-ribosyl)glycinamide + L-glutamine + ATP + H2O = 2-formamido-N(1)-(5-O-phospho-beta-D-ribosyl)acetamidine + L-glutamate + ADP + phosphate + H(+) [RHEA:17129]
Step 1 of 2: phosphoribosylformylglycinamidine synthase (EC 6.3.5.3); glutaminase (EC 3.5.1.2). Genes: purQ (D9V28_09960, A0A3L7J1R7)
  N(2)-formyl-N(1)-(5-phospho-beta-D-ribosyl)glycinamide + L-glutamine + ATP + H2O = 2-formamido-N(1)-(5-O-phospho-beta-D-ribosyl)acetamidine + L-glutamate + ADP + phosphate + H(+) [RHEA:17129]
  L-glutamine + H2O = L-glutamate + NH4(+) [RHEA:15889]
Step 2 of 2: phosphoribosylformylglycinamidine cyclo-ligase (EC 6.3.3.1). Genes: purM (D9V28_10100, A0A3L7J1X2)
  2-formamido-N(1)-(5-O-phospho-beta-D-ribosyl)acetamidine + ATP = 5-amino-1-(5-phospho-beta-D-ribosyl)imidazole + ADP + phosphate + H(+) [RHEA:23032]

Sub-pathway: 5-amino-1-(5-phospho-D-ribosyl)imidazole-4-carboxylate from 5-amino-1-(5-phospho-D-ribosyl)imidazole (N5-CAIR route)
Step 1 of 2: 5-(carboxyamino)imidazole ribonucleotide synthase (EC 6.3.4.18). Genes: purK (D9V28_11030, A0A3L7IX97)
  5-amino-1-(5-phospho-beta-D-ribosyl)imidazole + hydrogencarbonate + ATP = 5-carboxyamino-1-(5-phospho-D-ribosyl)imidazole + ADP + phosphate + 2 H(+) [RHEA:19317]
Step 2 of 2: 5-(carboxyamino)imidazole ribonucleotide mutase (EC 5.4.99.18). Genes: purE (D9V28_11025, A0A3L7IXE6)
  5-carboxyamino-1-(5-phospho-D-ribosyl)imidazole + H(+) = 5-amino-1-(5-phospho-D-ribosyl)imidazole-4-carboxylate [RHEA:13193]

Sub-pathway: 5-amino-1-(5-phospho-D-ribosyl)imidazole-4-carboxamide from 5-amino-1-(5-phospho-D-ribosyl)imidazole-4-carboxylate
Step 1 of 2: phosphoribosylaminoimidazolesuccinocarboxamide synthase (EC 6.3.2.6). Genes: purC (D9V28_10030, A0A3L7J1W4)
  5-amino-1-(5-phospho-D-ribosyl)imidazole-4-carboxylate + L-aspartate + ATP = (2S)-2-[5-amino-1-(5-phospho-beta-D-ribosyl)imidazole-4-carboxamido]succinate + ADP + phosphate + 2 H(+) [RHEA:22628]

Sub-pathway: formate from 10-formyl-5,6,7,8-tetrahydrofolate
Step 1 of 1: formyltetrahydrofolate deformylase (EC 3.5.1.10). Genes: purU (D9V28_00890, A0A3L7JAE8)
  (6R)-10-formyltetrahydrofolate + H2O = (6S)-5,6,7,8-tetrahydrofolate + formate + H(+) [RHEA:19833]

Pathway: IMP biosynthesis via de novo pathway (purine metabolism) in Mycetocola zhadangensis.
